L-threonine biosynthesis in Nocardioides marinisabuli

Class: Amino-acid biosynthesis. Proteins placed by automatic annotation (unreviewed entries).

Sub-pathway: L-threonine from L-aspartate
Step 1 of 5: aspartate kinase (EC 2.7.2.4). Genes: BKA08_001560 (A0A7Y9JPR9)
  L-aspartate + ATP = 4-phospho-L-aspartate + ADP [RHEA:23776]
Step 2 of 5: aspartate-semialdehyde dehydrogenase (EC 1.2.1.11). Genes: asd (BKA08_001561, A0A7Y9JR86)
  L-aspartate 4-semialdehyde + phosphate + NADP(+) = 4-phospho-L-aspartate + NADPH + H(+) [RHEA:24284]
Step 3 of 5: homoserine dehydrogenase (EC 1.1.1.3). Genes: BKA08_003899 (A0A7Y9JSS4)
  L-homoserine + NAD(+) = L-aspartate 4-semialdehyde + NADH + H(+) [RHEA:15757]
  L-homoserine + NADP(+) = L-aspartate 4-semialdehyde + NADPH + H(+) [RHEA:15761]
Step 4 of 5: homoserine kinase (EC 2.7.1.39). Genes: thrB (BKA08_003897, A0A7Y9F4X7)
  L-homoserine + ATP = O-phospho-L-homoserine + ADP + H(+) [RHEA:13985]
Step 5 of 5: threonine synthase (EC 4.2.3.1). Genes: BKA08_003898 (A0A7Y9F6U4)
  O-phospho-L-homoserine + H2O = L-threonine + phosphate [RHEA:10840]
